Pathway: Pyrimidine metabolism - Acidihalobacter prosperus
KEGG pathway aprs00240
Organism: Acidihalobacter prosperus (Prokaryotes > Bacteria > other Gammaproteobacteria > Acidihalobacter)
Derived from the reference map by orthology, which does not show that the pathway is active here.
Class: Metabolism > Nucleotide metabolism

Pyrimidine deoxyribonucleotide biosynthesis, UDP => dTTP (module M00938, complete in this genome)
1. UDP => dUDP. dUDP + Thioredoxin disulfide + H2O <=> Thioredoxin + UDP (R02018, EC 1.17.4.1). Catalysed by ribonucleoside-diphosphate reductase alpha chain: BI364_12880, BI364_07255; ribonucleoside-diphosphate reductase beta chain: BI364_12885, BI364_10120.
2. dUDP <=> dUTP. ATP + dUDP <=> ADP + dUTP (R02331, EC 2.7.4.6). Catalysed by nucleoside-diphosphate kinase: BI364_09850.
3. dUTP => dUMP. dUTP + H2O <=> dUMP + Diphosphate (R02100, EC 3.6.1.23). Catalysed by dUTP diphosphatase: BI364_00585.
4. dUMP => dTMP. dUMP + 5,10-Methylenetetrahydrofolate <=> Dihydrofolate + dTMP (R02101, EC 2.1.1.45). Catalysed by thymidylate synthase: BI364_03405.
5. dTMP => dTDP. ATP + dTMP <=> ADP + dTDP (R02094, EC 2.7.4.9). Catalysed by dTMP kinase: BI364_09110.
6. dTDP <=> dTTP. ATP + dTDP <=> ADP + dTTP (R02093, EC 2.7.4.6). Catalysed by nucleoside-diphosphate kinase: BI364_09850.

Pyrimidine ribonucleotide biosynthesis, UMP => UDP/UTP,CDP/CTP (module M00052, complete in this genome)
1. UMP <=> UDP. ATP + UMP <=> ADP + UDP (R00158, EC 2.7.4.22). Catalysed by uridylate kinase: BI364_10720.
2. UDP <=> UTP. ATP + UDP <=> ADP + UTP (R00156, EC 2.7.4.6). Catalysed by nucleoside-diphosphate kinase: BI364_09850.
3. UTP => CTP. ATP + UTP + Ammonia <=> ADP + Orthophosphate + CTP (R00571, EC 6.3.4.2). Catalysed by CTP synthase: BI364_09760. Alternatively: ATP + UTP + L-Glutamine + H2O <=> ADP + Orthophosphate + CTP + L-Glutamate (R00573, EC 6.3.4.2). Catalysed by CTP synthase: BI364_09760.
4. CTP <=> CDP. ATP + CDP <=> ADP + CTP (R00570, EC 2.7.4.6). Catalysed by nucleoside-diphosphate kinase: BI364_09850.

Deoxyribonucleotide biosynthesis, ADP/GDP/CDP/UDP => dATP/dGTP/dCTP/dUTP (module M00053, complete in this genome)
1. ADP => dADP. dADP + Thioredoxin disulfide + H2O <=> Thioredoxin + ADP (R02017, EC 1.17.4.1). Catalysed by ribonucleoside-diphosphate reductase alpha chain: BI364_12880, BI364_07255; ribonucleoside-diphosphate reductase beta chain: BI364_12885, BI364_10120.
2. dADP => dATP. ATP + dADP <=> ADP + dATP (R01137, EC 2.7.4.6). Catalysed by nucleoside-diphosphate kinase: BI364_09850.
3. New starting compound: GDP => dGDP. dGDP + Thioredoxin disulfide + H2O <=> GDP + Thioredoxin (R02019, EC 1.17.4.1). Catalysed by ribonucleoside-diphosphate reductase alpha chain: BI364_12880, BI364_07255; ribonucleoside-diphosphate reductase beta chain: BI364_12885, BI364_10120.
4. dGDP => dGTP. ATP + dGDP <=> ADP + dGTP (R01857, EC 2.7.4.6). Catalysed by nucleoside-diphosphate kinase: BI364_09850.
5. New starting compound: CDP => dCDP. dCDP + Thioredoxin disulfide + H2O <=> Thioredoxin + CDP (R02024, EC 1.17.4.1). Catalysed by ribonucleoside-diphosphate reductase alpha chain: BI364_12880, BI364_07255; ribonucleoside-diphosphate reductase beta chain: BI364_12885, BI364_10120.
6. dCDP <=> dCTP. ATP + dCDP <=> ADP + dCTP (R02326, EC 2.7.4.6). Catalysed by nucleoside-diphosphate kinase: BI364_09850.
7. New starting compound: UDP => dUDP. Reaction R02018 (BI364_12880, BI364_07255, BI364_12885, BI364_10120), as in step 1 of module M00938.
8. dUDP <=> dUTP. Reaction R02331 (BI364_09850), as in step 2 of module M00938.

De novo pyrimidine biosynthesis, glutamine (+ PRPP) => UMP (module M00051, partly present)
1. L-Glutamine => Carbamoyl phosphate. 2 ATP + L-Glutamine + HCO3- + H2O <=> 2 ADP + Orthophosphate + L-Glutamate + Carbamoyl phosphate (R00575, EC 6.3.5.5). Catalysed by carbamoyl-phosphate synthase large subunit: BI364_05710; carbamoyl-phosphate synthase small subunit: BI364_05705.
2. Carbamoyl phosphate => N-Carbamoyl-L-aspartate. Carbamoyl phosphate + L-Aspartate <=> Orthophosphate + N-Carbamoyl-L-aspartate (R01397, EC 2.1.3.2). Catalysed by aspartate carbamoyltransferase catalytic subunit: BI364_01375.
3. N-Carbamoyl-L-aspartate <=> (S)-Dihydroorotate. (S)-Dihydroorotate + H2O <=> N-Carbamoyl-L-aspartate (R01993, EC 3.5.2.3). Catalysed by dihydroorotase: BI364_01370, BI364_05870.
4. (S)-Dihydroorotate <=> Orotate. (S)-Dihydroorotate + NAD+ <=> Orotate + H+ + NADH (R01869, EC 1.3.1.14). Catalysed by dihydroorotate dehydrogenase electron transfer subunit: BI364_01365; dihydroorotate dehydrogenase (NAD+) catalytic subunit: BI364_16160.
5. Orotate + 5-Phospho-alpha-D-ribose 1-diphosphate <=> Orotidine 5'-phosphate. Orotidine 5'-phosphate + Diphosphate <=> Orotate + 5-Phospho-alpha-D-ribose 1-diphosphate (R01870, EC 2.4.2.10). Catalysed by orotate phosphoribosyltransferase: BI364_00565.
6. Orotidine 5'-phosphate => UMP. Orotidine 5'-phosphate <=> UMP + CO2 (R00965, EC 4.1.1.23). Catalysed by orotidine-5'-phosphate decarboxylase: BI364_06405.

Further reactions
3-Oxopropanoate => 3-Hydroxypropanoate. 3-Hydroxypropanoate + NADP+ <=> 3-Oxopropanoate + NADPH + H+ (R09289, EC 1.1.1.-). Catalysed by 3-hydroxy acid dehydrogenase / malonic semialdehyde reductase: BI364_04435.
Uracil => UMP. UMP + Diphosphate <=> Uracil + 5-Phospho-alpha-D-ribose 1-diphosphate (R00966, EC 2.4.2.9). Catalysed by uracil phosphoribosyltransferase: BI364_02175; pyrimidine operon attenuation protein / uracil phosphoribosyltransferase: BI364_01380.
UMP => Uridine. UMP + H2O <=> Uridine + Orthophosphate (R00963, EC 3.1.3.5). Catalysed by 5'/3'-nucleotidase: BI364_09615.
dUMP => dUDP. ATP + dUMP <=> ADP + dUDP (R02098, EC 2.7.4.9). Catalysed by dTMP kinase: BI364_09110.
dUMP => Deoxyuridine. dUMP + H2O <=> Deoxyuridine + Orthophosphate (R02102, EC 3.1.3.5). Catalysed by 5'/3'-nucleotidase: BI364_09615.
dTMP => Thymidine. dTMP + H2O <=> Thymidine + Orthophosphate (R01569, EC 3.1.3.5). Catalysed by 5'/3'-nucleotidase: BI364_09615.
dTTP => dTMP. dTTP + H2O <=> dTMP + Diphosphate (R11323, EC 3.6.1.-). Catalysed by nucleoside triphosphate pyrophosphatase: BI364_12220.
UTP => UMP. UTP + H2O <=> UMP + Diphosphate (R00662, EC 3.6.1.-). Catalysed by nucleoside triphosphate pyrophosphatase: BI364_12220.
UTP => dUTP. UTP + Formate <=> dUTP + CO2 + H2O (R11635, EC 1.1.98.6). Catalysed by ribonucleoside-triphosphate reductase (formate): BI364_05115.
CTP => CMP. CTP + H2O <=> CMP + Diphosphate (R00515, EC 3.6.1.-). Catalysed by nucleoside triphosphate pyrophosphatase: BI364_12220.
Cytosine => Uracil. Cytosine + H2O <=> Uracil + Ammonia (R00974, EC 3.5.4.1). Catalysed by cytosine/creatinine deaminase: BI364_02025.
CMP => Cytidine. CMP + H2O <=> Cytidine + Orthophosphate (R00511, EC 3.1.3.5). Catalysed by 5'/3'-nucleotidase: BI364_09615.
CMP <=> CDP. ATP + CMP <=> ADP + CDP (R00512, EC 2.7.4.25). Catalysed by CMP/dCMP kinase: BI364_06380.
dCMP => Deoxycytidine. dCMP + H2O <=> Deoxycytidine + Orthophosphate (R01664, EC 3.1.3.5). Catalysed by 5'/3'-nucleotidase: BI364_09615.
dCMP <=> dCDP. ATP + dCMP <=> ADP + dCDP (R01665, EC 2.7.4.25). Catalysed by CMP/dCMP kinase: BI364_06380.
2'-Deoxy-5-hydroxymethylcytidine-5'-diphosphate => 2'-Deoxy-5-hydroxymethylcytidine-5'-triphosphate. 2'-Deoxy-5-hydroxymethylcytidine-5'-diphosphate + ATP <=> 2'-Deoxy-5-hydroxymethylcytidine-5'-triphosphate + ADP (R00139, EC 2.7.4.6). Catalysed by nucleoside-diphosphate kinase: BI364_09850.
dCTP => dUTP. dCTP + H2O <=> dUTP + Ammonia (R02325, EC 3.5.4.13). Catalysed by dCTP deaminase: BI364_13975.
CTP => dCTP. CTP + Formate <=> dCTP + CO2 + H2O (R11636, EC 1.1.98.6). Catalysed by ribonucleoside-triphosphate reductase (formate): BI364_05115.
5-Methylcytosine => Thymine. 5-Methylcytosine + H2O <=> Thymine + Ammonia (R01411, EC 3.5.4.1). Catalysed by cytosine/creatinine deaminase: BI364_02025.
3'-UMP => Uridine. 3'-UMP + H2O <=> Uridine + Orthophosphate (R01877, EC 3.1.3.6). Catalysed by 5'/3'-nucleotidase: BI364_09615.
3'-CMP => Cytidine. 3'-CMP + H2O <=> Cytidine + Orthophosphate (R02370, EC 3.1.3.6). Catalysed by 5'/3'-nucleotidase: BI364_09615.

Modules complete in this genome
Pyrimidine ribonucleotide biosynthesis, UMP => UDP/UTP,CDP/CTP (M00052)
Deoxyribonucleotide biosynthesis, ADP/GDP/CDP/UDP => dATP/dGTP/dCTP/dUTP (M00053)
Pyrimidine deoxyribonucleotide biosynthesis, UDP => dTTP (M00938)
